maker-scaffold01152-snap-gene-0.16 targets (part 3 of 3)
Castanea mollissima, PlantRegMap

Genes with the motif in their promoter, continued:
maker-scaffold03161-snap-gene-0.17, maker-scaffold03162-augustus-gene-0.22, maker-scaffold03194-snap-gene-0.28, maker-scaffold03211-snap-gene-0.31, maker-scaffold03218-augustus-gene-0.21, maker-scaffold03221-augustus-gene-0.7, maker-scaffold03231-augustus-gene-0.22, maker-scaffold03237-augustus-gene-0.9, maker-scaffold03265-snap-gene-0.29, maker-scaffold03267-augustus-gene-0.17, maker-scaffold03267-snap-gene-0.19, maker-scaffold03275-augustus-gene-0.15, maker-scaffold03279-augustus-gene-0.19, maker-scaffold03279-augustus-gene-0.20, maker-scaffold03281-augustus-gene-0.22, maker-scaffold03288-snap-gene-0.15, maker-scaffold03304-snap-gene-0.33, maker-scaffold03316-augustus-gene-0.19, maker-scaffold03350-augustus-gene-0.19, maker-scaffold03350-augustus-gene-0.21, maker-scaffold03363-augustus-gene-0.12, maker-scaffold03365-augustus-gene-0.21, maker-scaffold03372-augustus-gene-0.28, maker-scaffold03422-augustus-gene-0.22, maker-scaffold03453-snap-gene-0.16,
maker-scaffold03458-augustus-gene-0.15, maker-scaffold03464-augustus-gene-0.23, maker-scaffold03474-augustus-gene-0.16, maker-scaffold03481-snap-gene-0.14, maker-scaffold03507-snap-gene-0.26, maker-scaffold03513-augustus-gene-0.14, maker-scaffold03514-snap-gene-0.14, maker-scaffold03528-augustus-gene-0.14, maker-scaffold03561-snap-gene-0.20, maker-scaffold03571-snap-gene-0.18, maker-scaffold03573-snap-gene-0.36, maker-scaffold03575-augustus-gene-0.20, maker-scaffold03579-augustus-gene-0.17, maker-scaffold03579-snap-gene-0.20, maker-scaffold03587-augustus-gene-0.15, maker-scaffold03619-snap-gene-0.23, maker-scaffold03639-snap-gene-0.23, maker-scaffold03646-snap-gene-0.18, maker-scaffold03649-snap-gene-0.24, maker-scaffold03652-snap-gene-0.20, maker-scaffold03653-augustus-gene-0.8, maker-scaffold03661-snap-gene-0.25, maker-scaffold03684-augustus-gene-0.17, maker-scaffold03688-augustus-gene-0.19, maker-scaffold03698-snap-gene-0.16,
maker-scaffold03701-snap-gene-0.13, maker-scaffold03720-augustus-gene-0.17, maker-scaffold03738-snap-gene-0.15, maker-scaffold03748-augustus-gene-0.13, maker-scaffold03769-augustus-gene-0.18, maker-scaffold03772-snap-gene-0.18, maker-scaffold03778-snap-gene-0.22, maker-scaffold03787-augustus-gene-0.24, maker-scaffold03788-augustus-gene-0.25, maker-scaffold03831-augustus-gene-0.17, maker-scaffold03843-augustus-gene-0.17, maker-scaffold03845-augustus-gene-0.19, maker-scaffold03849-snap-gene-0.24, maker-scaffold03877-snap-gene-0.22, maker-scaffold03892-augustus-gene-0.22, maker-scaffold03894-augustus-gene-0.10, maker-scaffold03950-augustus-gene-0.22, maker-scaffold03975-augustus-gene-0.20, maker-scaffold03977-augustus-gene-0.9, maker-scaffold03984-augustus-gene-0.27, maker-scaffold03988-snap-gene-0.27, maker-scaffold03997-augustus-gene-0.24, maker-scaffold04019-snap-gene-0.22, maker-scaffold04055-augustus-gene-0.19, maker-scaffold04055-augustus-gene-0.20,
maker-scaffold04097-snap-gene-0.24, maker-scaffold04148-augustus-gene-0.17, maker-scaffold04209-snap-gene-0.17, maker-scaffold04233-augustus-gene-0.17, maker-scaffold04235-snap-gene-0.15, maker-scaffold04268-augustus-gene-0.16, maker-scaffold04284-snap-gene-0.21, maker-scaffold04295-snap-gene-0.19, maker-scaffold04333-augustus-gene-0.13, maker-scaffold04345-augustus-gene-0.10, maker-scaffold04384-snap-gene-0.19, maker-scaffold04384-snap-gene-0.20, maker-scaffold04397-snap-gene-0.22, maker-scaffold04429-augustus-gene-0.12, maker-scaffold04483-snap-gene-0.14, maker-scaffold04487-augustus-gene-0.16, maker-scaffold04519-snap-gene-0.19, maker-scaffold04520-snap-gene-0.19, maker-scaffold04524-augustus-gene-0.18, maker-scaffold04558-augustus-gene-0.9, maker-scaffold04578-augustus-gene-0.22, maker-scaffold04579-augustus-gene-0.18, maker-scaffold04581-augustus-gene-0.9, maker-scaffold04595-snap-gene-0.22, maker-scaffold04603-snap-gene-0.26,
maker-scaffold04620-augustus-gene-0.15, maker-scaffold04623-snap-gene-0.11, maker-scaffold04694-snap-gene-0.27, maker-scaffold04701-snap-gene-0.16, maker-scaffold04729-snap-gene-0.17, maker-scaffold04786-snap-gene-0.14, maker-scaffold04855-snap-gene-0.15, maker-scaffold04863-augustus-gene-0.18, maker-scaffold04881-augustus-gene-0.17, maker-scaffold04883-snap-gene-0.19, maker-scaffold04889-snap-gene-0.33, maker-scaffold04951-augustus-gene-0.13, maker-scaffold04957-augustus-gene-0.18, maker-scaffold04968-snap-gene-0.17, maker-scaffold04982-augustus-gene-0.16, maker-scaffold05008-snap-gene-0.32, maker-scaffold05041-snap-gene-0.17, maker-scaffold05061-augustus-gene-0.13, maker-scaffold05068-snap-gene-0.11, maker-scaffold05076-snap-gene-0.16, maker-scaffold05082-augustus-gene-0.12, maker-scaffold05106-augustus-gene-0.10, maker-scaffold05119-augustus-gene-0.15, maker-scaffold05130-augustus-gene-0.14, maker-scaffold05134-augustus-gene-0.15,
maker-scaffold05137-snap-gene-0.14, maker-scaffold05148-augustus-gene-0.17, maker-scaffold05159-snap-gene-0.22, maker-scaffold05179-augustus-gene-0.16, maker-scaffold05186-snap-gene-0.20, maker-scaffold05192-snap-gene-0.11, maker-scaffold05212-augustus-gene-0.8, maker-scaffold05230-augustus-gene-0.10, maker-scaffold05232-snap-gene-0.20, maker-scaffold05233-augustus-gene-0.6, maker-scaffold05246-augustus-gene-0.7, maker-scaffold05266-snap-gene-0.30, maker-scaffold05309-augustus-gene-0.16, maker-scaffold05317-snap-gene-0.16, maker-scaffold05340-augustus-gene-0.12, maker-scaffold05344-augustus-gene-0.14, maker-scaffold05351-augustus-gene-0.9, maker-scaffold05417-snap-gene-0.16, maker-scaffold05421-snap-gene-0.17, maker-scaffold05435-augustus-gene-0.18, maker-scaffold05481-augustus-gene-0.11, maker-scaffold05489-augustus-gene-0.4, maker-scaffold05500-snap-gene-0.16, maker-scaffold05506-augustus-gene-0.8, maker-scaffold05506-augustus-gene-0.9,
maker-scaffold05516-augustus-gene-0.8, maker-scaffold05557-augustus-gene-0.13, maker-scaffold05606-augustus-gene-0.21, maker-scaffold05645-snap-gene-0.10, maker-scaffold05647-augustus-gene-0.19, maker-scaffold05653-augustus-gene-0.21, maker-scaffold05678-snap-gene-0.10, maker-scaffold05694-snap-gene-0.22, maker-scaffold05705-snap-gene-0.17, maker-scaffold05773-snap-gene-0.12, maker-scaffold05798-snap-gene-0.10, maker-scaffold05834-augustus-gene-0.19, maker-scaffold05856-augustus-gene-0.16, maker-scaffold05894-snap-gene-0.11, maker-scaffold05953-snap-gene-0.11, maker-scaffold05971-augustus-gene-0.9, maker-scaffold05987-augustus-gene-0.18, maker-scaffold05999-snap-gene-0.15, maker-scaffold06013-augustus-gene-0.14, maker-scaffold06015-snap-gene-0.13, maker-scaffold06048-snap-gene-0.8, maker-scaffold06055-augustus-gene-0.17, maker-scaffold06062-augustus-gene-0.7, maker-scaffold06077-snap-gene-0.14, maker-scaffold06089-snap-gene-0.7,
maker-scaffold06140-augustus-gene-0.11, maker-scaffold06159-augustus-gene-0.7, maker-scaffold06179-snap-gene-0.13, maker-scaffold06274-augustus-gene-0.10, maker-scaffold06276-augustus-gene-0.9, maker-scaffold06371-snap-gene-0.15, maker-scaffold06402-augustus-gene-0.7, maker-scaffold06408-snap-gene-0.15, maker-scaffold06426-augustus-gene-0.4, maker-scaffold06451-snap-gene-0.25, maker-scaffold06492-snap-gene-0.11, maker-scaffold06516-augustus-gene-0.13, maker-scaffold06528-snap-gene-0.11, maker-scaffold06547-augustus-gene-0.16, maker-scaffold06549-snap-gene-0.3, maker-scaffold06550-augustus-gene-0.13, maker-scaffold06587-snap-gene-0.13, maker-scaffold06588-augustus-gene-0.11, maker-scaffold06598-augustus-gene-0.7, maker-scaffold06665-augustus-gene-0.12, maker-scaffold06671-augustus-gene-0.14, maker-scaffold06717-snap-gene-0.14, maker-scaffold06779-augustus-gene-0.10, maker-scaffold06803-augustus-gene-0.9, maker-scaffold06804-snap-gene-0.18,
maker-scaffold06828-snap-gene-0.7, maker-scaffold06842-augustus-gene-0.9, maker-scaffold06842-snap-gene-0.11, maker-scaffold06856-augustus-gene-0.16, maker-scaffold06891-augustus-gene-0.11, maker-scaffold06897-snap-gene-0.9, maker-scaffold06963-augustus-gene-0.18, maker-scaffold06992-snap-gene-0.12, maker-scaffold07005-augustus-gene-0.14, maker-scaffold07033-augustus-gene-0.19, maker-scaffold07049-snap-gene-0.17, maker-scaffold07097-augustus-gene-0.17, maker-scaffold07111-snap-gene-0.14, maker-scaffold07140-augustus-gene-0.16, maker-scaffold07155-snap-gene-0.14, maker-scaffold07172-augustus-gene-0.9, maker-scaffold07235-augustus-gene-0.8, maker-scaffold07269-snap-gene-0.11, maker-scaffold07284-snap-gene-0.11, maker-scaffold07286-snap-gene-0.7, maker-scaffold07295-augustus-gene-0.11, maker-scaffold07317-snap-gene-0.23, maker-scaffold07375-augustus-gene-0.17, maker-scaffold07397-snap-gene-0.5, maker-scaffold07410-snap-gene-0.6,
maker-scaffold07442-snap-gene-0.16, maker-scaffold07462-snap-gene-0.16, maker-scaffold07470-snap-gene-0.14, maker-scaffold07478-augustus-gene-0.12, maker-scaffold07561-snap-gene-0.13, maker-scaffold07565-augustus-gene-0.8, maker-scaffold07609-augustus-gene-0.7, maker-scaffold07649-snap-gene-0.11, maker-scaffold07677-snap-gene-0.14, maker-scaffold07681-augustus-gene-0.4, maker-scaffold07703-snap-gene-0.9, maker-scaffold07730-snap-gene-0.14, maker-scaffold07734-snap-gene-0.10, maker-scaffold07745-snap-gene-0.14, maker-scaffold07783-augustus-gene-0.14, maker-scaffold07796-snap-gene-0.10, maker-scaffold07829-augustus-gene-0.4, maker-scaffold07862-snap-gene-0.14, maker-scaffold07895-snap-gene-0.11, maker-scaffold07896-snap-gene-0.17, maker-scaffold07931-augustus-gene-0.7, maker-scaffold07997-snap-gene-0.5, maker-scaffold08026-snap-gene-0.14, maker-scaffold08037-augustus-gene-0.8, maker-scaffold08071-augustus-gene-0.14,
maker-scaffold08082-snap-gene-0.12, maker-scaffold08100-augustus-gene-0.4, maker-scaffold08114-snap-gene-0.11, maker-scaffold08152-augustus-gene-0.6, maker-scaffold08167-augustus-gene-0.12, maker-scaffold08167-snap-gene-0.17, maker-scaffold08175-augustus-gene-0.14, maker-scaffold08182-augustus-gene-0.18, maker-scaffold08192-snap-gene-0.15, maker-scaffold08233-snap-gene-0.13, maker-scaffold08244-snap-gene-0.19, maker-scaffold08261-snap-gene-0.13, maker-scaffold08279-snap-gene-0.14, maker-scaffold08294-augustus-gene-0.4, maker-scaffold08393-snap-gene-0.9, maker-scaffold08406-augustus-gene-0.12, maker-scaffold08417-snap-gene-0.7, maker-scaffold08418-augustus-gene-0.8, maker-scaffold08422-snap-gene-0.11, maker-scaffold08423-snap-gene-0.15, maker-scaffold08451-snap-gene-0.11, maker-scaffold08471-snap-gene-0.8, maker-scaffold08472-augustus-gene-0.13, maker-scaffold08504-snap-gene-0.13, maker-scaffold08510-augustus-gene-0.13,
maker-scaffold08526-snap-gene-0.7, maker-scaffold08529-snap-gene-0.10, maker-scaffold08539-snap-gene-0.13, maker-scaffold08540-augustus-gene-0.4, maker-scaffold08541-snap-gene-0.10, maker-scaffold08544-augustus-gene-0.10, maker-scaffold08610-snap-gene-0.7, maker-scaffold08693-snap-gene-0.8, maker-scaffold08701-snap-gene-0.7, maker-scaffold08763-augustus-gene-0.11, maker-scaffold08841-augustus-gene-0.2, maker-scaffold08873-snap-gene-0.13, maker-scaffold08892-snap-gene-0.2, maker-scaffold08903-augustus-gene-0.8, maker-scaffold08916-augustus-gene-0.4, maker-scaffold08924-snap-gene-0.10, maker-scaffold08955-snap-gene-0.7, maker-scaffold08996-snap-gene-0.20, maker-scaffold09096-snap-gene-0.15, maker-scaffold09101-snap-gene-0.12, maker-scaffold09102-snap-gene-0.13, maker-scaffold09108-augustus-gene-0.9, maker-scaffold09110-augustus-gene-0.7, maker-scaffold09121-snap-gene-0.16, maker-scaffold09156-augustus-gene-0.5,
maker-scaffold09170-augustus-gene-0.16, maker-scaffold09190-snap-gene-0.11, maker-scaffold09199-snap-gene-0.13, maker-scaffold09215-augustus-gene-0.16, maker-scaffold09259-snap-gene-0.8, maker-scaffold09409-augustus-gene-0.6, maker-scaffold09437-snap-gene-0.8, maker-scaffold09456-snap-gene-0.9, maker-scaffold09469-augustus-gene-0.9, maker-scaffold09484-snap-gene-0.15, maker-scaffold09493-snap-gene-0.7, maker-scaffold09516-augustus-gene-0.8, maker-scaffold09546-augustus-gene-0.10, maker-scaffold09560-snap-gene-0.6, maker-scaffold09570-augustus-gene-0.7, maker-scaffold09579-augustus-gene-0.7, maker-scaffold09671-augustus-gene-0.13, maker-scaffold09680-snap-gene-0.5, maker-scaffold09718-snap-gene-0.7, maker-scaffold09760-augustus-gene-0.9, maker-scaffold09831-snap-gene-0.9, maker-scaffold09867-augustus-gene-0.6, maker-scaffold09991-augustus-gene-0.6, maker-scaffold10010-augustus-gene-0.3, maker-scaffold10059-snap-gene-0.11,
maker-scaffold10095-augustus-gene-0.12, maker-scaffold10099-snap-gene-0.9, maker-scaffold10102-snap-gene-0.8, maker-scaffold10115-augustus-gene-0.7, maker-scaffold10123-snap-gene-0.4, maker-scaffold10207-augustus-gene-0.5, maker-scaffold10232-augustus-gene-0.4, maker-scaffold10410-snap-gene-0.5, maker-scaffold10418-augustus-gene-0.4, maker-scaffold10421-augustus-gene-0.13, maker-scaffold10476-snap-gene-0.8, maker-scaffold10493-augustus-gene-0.9, maker-scaffold10539-augustus-gene-0.5, maker-scaffold10580-snap-gene-0.12, maker-scaffold10657-snap-gene-0.6, maker-scaffold10690-augustus-gene-0.7, maker-scaffold10802-augustus-gene-0.8, maker-scaffold10855-snap-gene-0.11, maker-scaffold10910-augustus-gene-0.4, maker-scaffold10988-augustus-gene-0.9, maker-scaffold11104-snap-gene-0.5, maker-scaffold11336-augustus-gene-0.6, maker-scaffold11345-snap-gene-0.10, maker-scaffold11351-snap-gene-0.3, maker-scaffold11389-augustus-gene-0.2,
maker-scaffold11423-snap-gene-0.14, maker-scaffold11447-augustus-gene-0.9, maker-scaffold11559-snap-gene-0.11, maker-scaffold11570-augustus-gene-0.6, maker-scaffold11662-snap-gene-0.4, maker-scaffold11820-augustus-gene-0.10, maker-scaffold11872-augustus-gene-0.6, maker-scaffold11889-augustus-gene-0.12, maker-scaffold11940-snap-gene-0.6, maker-scaffold12013-snap-gene-0.8, maker-scaffold12086-augustus-gene-0.12, maker-scaffold12115-snap-gene-0.6, maker-scaffold12151-augustus-gene-0.2, maker-scaffold12314-snap-gene-0.3, maker-scaffold12332-augustus-gene-0.7, maker-scaffold12459-augustus-gene-0.5, maker-scaffold12485-augustus-gene-0.4, maker-scaffold12637-snap-gene-0.11, maker-scaffold12833-snap-gene-0.4, maker-scaffold12896-snap-gene-0.6, maker-scaffold13007-augustus-gene-0.7, maker-scaffold13046-snap-gene-0.8, maker-scaffold13082-snap-gene-0.8, maker-scaffold13245-snap-gene-0.8, maker-scaffold13245-snap-gene-0.9,
maker-scaffold13309-snap-gene-0.10, maker-scaffold13426-snap-gene-0.10, maker-scaffold13546-snap-gene-0.5, maker-scaffold13586-augustus-gene-0.8, maker-scaffold13611-snap-gene-0.6, maker-scaffold13612-snap-gene-0.6, maker-scaffold13626-snap-gene-0.5, maker-scaffold13681-snap-gene-0.10, maker-scaffold13838-snap-gene-0.5, maker-scaffold13848-augustus-gene-0.5, maker-scaffold13870-augustus-gene-0.6, maker-scaffold13872-snap-gene-0.7, maker-scaffold13963-snap-gene-0.9, maker-scaffold14002-augustus-gene-0.10, maker-scaffold14358-snap-gene-0.5, maker-scaffold14407-augustus-gene-0.6, maker-scaffold14581-augustus-gene-0.6, maker-scaffold14641-snap-gene-0.4, maker-scaffold14764-snap-gene-0.4, maker-scaffold14803-snap-gene-0.2, maker-scaffold14899-snap-gene-0.12, maker-scaffold15011-augustus-gene-0.6, maker-scaffold15014-snap-gene-0.5, maker-scaffold15077-snap-gene-0.6, maker-scaffold15093-snap-gene-0.6,
maker-scaffold15261-snap-gene-0.11, maker-scaffold15370-augustus-gene-0.4, maker-scaffold15408-snap-gene-0.5, maker-scaffold15871-snap-gene-0.8, maker-scaffold15930-augustus-gene-0.3, maker-scaffold15967-augustus-gene-0.4, maker-scaffold16015-snap-gene-0.10, maker-scaffold16093-augustus-gene-0.4, maker-scaffold16187-augustus-gene-0.2, maker-scaffold16200-augustus-gene-0.3, maker-scaffold16339-augustus-gene-0.4, maker-scaffold16360-snap-gene-0.6, maker-scaffold16405-augustus-gene-0.8, maker-scaffold16544-snap-gene-0.3, maker-scaffold16661-augustus-gene-0.6, maker-scaffold16798-snap-gene-0.5, maker-scaffold16926-snap-gene-0.3, maker-scaffold16998-augustus-gene-0.3, maker-scaffold17015-snap-gene-0.5, maker-scaffold17038-augustus-gene-0.3, maker-scaffold17145-snap-gene-0.6, maker-scaffold17249-augustus-gene-0.4, maker-scaffold17662-augustus-gene-0.3, maker-scaffold17687-snap-gene-0.10, maker-scaffold17721-snap-gene-0.4,
maker-scaffold17785-snap-gene-0.4, maker-scaffold17913-snap-gene-0.3, maker-scaffold18054-snap-gene-0.3, maker-scaffold18117-snap-gene-0.8, maker-scaffold18383-snap-gene-0.4, maker-scaffold18399-snap-gene-0.10, maker-scaffold18494-augustus-gene-0.2, maker-scaffold18561-snap-gene-0.8, maker-scaffold18586-snap-gene-0.7, maker-scaffold18713-snap-gene-0.3, maker-scaffold18728-snap-gene-0.5, maker-scaffold18822-snap-gene-0.7, maker-scaffold18848-snap-gene-0.6, maker-scaffold18854-snap-gene-0.4, maker-scaffold18874-snap-gene-0.3, maker-scaffold18892-augustus-gene-0.4, maker-scaffold18894-snap-gene-0.3, maker-scaffold18982-snap-gene-0.6, maker-scaffold19057-augustus-gene-0.5, maker-scaffold19321-augustus-gene-0.2, maker-scaffold19361-snap-gene-0.3, maker-scaffold19754-snap-gene-0.2, maker-scaffold19876-augustus-gene-0.2, maker-scaffold20003-snap-gene-0.5, maker-scaffold20015-augustus-gene-0.4,
maker-scaffold20152-snap-gene-0.2, maker-scaffold20208-snap-gene-0.4, maker-scaffold20261-augustus-gene-0.2, maker-scaffold20468-snap-gene-0.4, maker-scaffold20874-snap-gene-0.7, maker-scaffold21159-snap-gene-0.2, maker-scaffold21373-augustus-gene-0.4, maker-scaffold21868-snap-gene-0.4, maker-scaffold22082-augustus-gene-0.2, maker-scaffold22128-snap-gene-0.3, maker-scaffold22138-augustus-gene-0.4, maker-scaffold22247-augustus-gene-0.4, maker-scaffold22440-snap-gene-0.4, maker-scaffold22497-augustus-gene-0.3, maker-scaffold22651-augustus-gene-0.3, maker-scaffold22709-augustus-gene-0.1, maker-scaffold23065-augustus-gene-0.5, maker-scaffold23555-snap-gene-0.7, maker-scaffold23617-snap-gene-0.2, maker-scaffold23685-augustus-gene-0.4, maker-scaffold24020-augustus-gene-0.2, maker-scaffold24425-augustus-gene-0.5, maker-scaffold24947-augustus-gene-0.4, maker-scaffold25011-snap-gene-0.3, maker-scaffold25244-snap-gene-0.5,
maker-scaffold25445-snap-gene-0.4, maker-scaffold25504-snap-gene-0.6, maker-scaffold25557-augustus-gene-0.3, maker-scaffold26050-snap-gene-0.6, maker-scaffold26086-snap-gene-0.2, maker-scaffold26165-snap-gene-0.3, maker-scaffold26330-augustus-gene-0.1, maker-scaffold26739-snap-gene-0.4, maker-scaffold26975-augustus-gene-0.2, maker-scaffold27285-snap-gene-0.4, maker-scaffold27485-augustus-gene-0.4, maker-scaffold27594-snap-gene-0.4, maker-scaffold27735-snap-gene-0.3, maker-scaffold28190-augustus-gene-0.2, maker-scaffold28339-snap-gene-0.3, maker-scaffold29485-snap-gene-0.1, maker-scaffold29702-augustus-gene-0.2, maker-scaffold30073-snap-gene-0.2, maker-scaffold30617-snap-gene-0.3, maker-scaffold30980-snap-gene-0.4, maker-scaffold31803-snap-gene-0.3, maker-scaffold32578-snap-gene-0.3, maker-scaffold34039-snap-gene-0.3, maker-scaffold35269-snap-gene-0.7, maker-scaffold35939-augustus-gene-0.2,
maker-scaffold37345-snap-gene-0.2, maker-scaffold37392-augustus-gene-0.2, maker-scaffold39213-augustus-gene-0.2, maker-scaffold39414-augustus-gene-0.2, snap_masked-scaffold00060-abinit-gene-0.18, snap_masked-scaffold00081-abinit-gene-0.16, snap_masked-scaffold00081-abinit-gene-1.19, snap_masked-scaffold00200-abinit-gene-0.21, snap_masked-scaffold00205-abinit-gene-1.18, snap_masked-scaffold00210-abinit-gene-0.12, snap_masked-scaffold00212-abinit-gene-1.18, snap_masked-scaffold00395-abinit-gene-1.13, snap_masked-scaffold00445-abinit-gene-0.28, snap_masked-scaffold00445-abinit-gene-1.15, snap_masked-scaffold00525-abinit-gene-1.6, snap_masked-scaffold00557-abinit-gene-1.11, snap_masked-scaffold00562-abinit-gene-0.24, snap_masked-scaffold00578-abinit-gene-0.23, snap_masked-scaffold00636-abinit-gene-0.30, snap_masked-scaffold00682-abinit-gene-0.25, snap_masked-scaffold00692-abinit-gene-0.15, snap_masked-scaffold00713-abinit-gene-0.34, snap_masked-scaffold00853-abinit-gene-0.17, snap_masked-scaffold00862-abinit-gene-0.30, snap_masked-scaffold00898-abinit-gene-0.19,
snap_masked-scaffold01020-abinit-gene-0.30, snap_masked-scaffold01074-abinit-gene-0.20, snap_masked-scaffold01076-abinit-gene-0.25, snap_masked-scaffold01242-abinit-gene-0.14, snap_masked-scaffold01324-abinit-gene-0.21, snap_masked-scaffold01327-abinit-gene-0.18, snap_masked-scaffold02054-abinit-gene-0.24, snap_masked-scaffold02154-abinit-gene-0.13, snap_masked-scaffold02189-abinit-gene-0.16, snap_masked-scaffold02226-abinit-gene-0.14, snap_masked-scaffold02498-abinit-gene-0.19, snap_masked-scaffold02607-abinit-gene-0.19, snap_masked-scaffold02628-abinit-gene-0.10, snap_masked-scaffold02702-abinit-gene-0.10, snap_masked-scaffold02738-abinit-gene-0.15, snap_masked-scaffold02979-abinit-gene-0.16, snap_masked-scaffold03007-abinit-gene-0.17, snap_masked-scaffold03069-abinit-gene-0.12, snap_masked-scaffold03150-abinit-gene-0.15, snap_masked-scaffold03207-abinit-gene-0.19, snap_masked-scaffold03255-abinit-gene-0.9, snap_masked-scaffold03659-abinit-gene-0.16, snap_masked-scaffold03686-abinit-gene-0.9, snap_masked-scaffold03811-abinit-gene-0.19, snap_masked-scaffold03878-abinit-gene-0.23,
snap_masked-scaffold04021-abinit-gene-0.14, snap_masked-scaffold04242-abinit-gene-0.10, snap_masked-scaffold04303-abinit-gene-0.11, snap_masked-scaffold04347-abinit-gene-0.7, snap_masked-scaffold04348-abinit-gene-0.7, snap_masked-scaffold04403-abinit-gene-0.10, snap_masked-scaffold04530-abinit-gene-0.4, snap_masked-scaffold04596-abinit-gene-0.11, snap_masked-scaffold04667-abinit-gene-0.11, snap_masked-scaffold04671-abinit-gene-0.10, snap_masked-scaffold04842-abinit-gene-0.6, snap_masked-scaffold04850-abinit-gene-0.13, snap_masked-scaffold04969-abinit-gene-0.10, snap_masked-scaffold05109-abinit-gene-0.7, snap_masked-scaffold05163-abinit-gene-0.7, snap_masked-scaffold05341-abinit-gene-0.18, snap_masked-scaffold05413-abinit-gene-0.14, snap_masked-scaffold05701-abinit-gene-0.10, snap_masked-scaffold05738-abinit-gene-0.5, snap_masked-scaffold06013-abinit-gene-0.12, snap_masked-scaffold06044-abinit-gene-0.13, snap_masked-scaffold06607-abinit-gene-0.9, snap_masked-scaffold06698-abinit-gene-0.9, snap_masked-scaffold06707-abinit-gene-0.7, snap_masked-scaffold06778-abinit-gene-0.8,
snap_masked-scaffold06810-abinit-gene-0.8, snap_masked-scaffold06845-abinit-gene-0.6, snap_masked-scaffold07118-abinit-gene-0.13, snap_masked-scaffold07160-abinit-gene-0.6, snap_masked-scaffold07269-abinit-gene-0.7, snap_masked-scaffold07317-abinit-gene-0.10, snap_masked-scaffold07351-abinit-gene-0.10, snap_masked-scaffold07786-abinit-gene-0.8, snap_masked-scaffold07991-abinit-gene-0.5, snap_masked-scaffold08045-abinit-gene-0.3, snap_masked-scaffold08045-abinit-gene-0.6, snap_masked-scaffold08079-abinit-gene-0.7, snap_masked-scaffold08229-abinit-gene-0.7, snap_masked-scaffold08278-abinit-gene-0.10, snap_masked-scaffold08891-abinit-gene-0.10, snap_masked-scaffold09211-abinit-gene-0.8, snap_masked-scaffold09458-abinit-gene-0.3, snap_masked-scaffold09497-abinit-gene-0.1, snap_masked-scaffold10086-abinit-gene-0.5, snap_masked-scaffold10496-abinit-gene-0.4, snap_masked-scaffold10578-abinit-gene-0.7, snap_masked-scaffold11332-abinit-gene-0.8, snap_masked-scaffold11416-abinit-gene-0.12, snap_masked-scaffold12019-abinit-gene-0.1, snap_masked-scaffold12387-abinit-gene-0.4,
snap_masked-scaffold12632-abinit-gene-0.0, snap_masked-scaffold12694-abinit-gene-0.6, snap_masked-scaffold13190-abinit-gene-0.2, snap_masked-scaffold13416-abinit-gene-0.1, snap_masked-scaffold13670-abinit-gene-0.6, snap_masked-scaffold14478-abinit-gene-0.2, snap_masked-scaffold15132-abinit-gene-0.3, snap_masked-scaffold15648-abinit-gene-0.2, snap_masked-scaffold16309-abinit-gene-0.3, snap_masked-scaffold16687-abinit-gene-0.3, snap_masked-scaffold16921-abinit-gene-0.2, snap_masked-scaffold17188-abinit-gene-0.2, snap_masked-scaffold17509-abinit-gene-0.2, snap_masked-scaffold17575-abinit-gene-0.6, snap_masked-scaffold17650-abinit-gene-0.2, snap_masked-scaffold17836-abinit-gene-0.5, snap_masked-scaffold19178-abinit-gene-0.4, snap_masked-scaffold21128-abinit-gene-0.1, snap_masked-scaffold23927-abinit-gene-0.2, snap_masked-scaffold24419-abinit-gene-0.1, snap_masked-scaffold25472-abinit-gene-0.1, snap_masked-scaffold27663-abinit-gene-0.1, snap_masked-scaffold28267-abinit-gene-0.1, snap_masked-scaffold28609-abinit-gene-0.2, snap_masked-scaffold30561-abinit-gene-0.2,
snap_masked-scaffold35737-abinit-gene-0.1, snap_masked-scaffold37376-abinit-gene-0.1, snap_masked-scaffold39606-abinit-gene-0.1, snap_masked-scaffold41252-abinit-gene-0.0
